Protein lipoylation via endogenous pathway in Aeromicrobium phragmitis

Class: Protein modification. Proteins placed by automatic annotation (unreviewed entries).

Sub-pathway: protein N(6)-(lipoyl)lysine from octanoyl-[acyl-carrier-protein]
Step 1 of 2: lipoyl(octanoyl) transferase (EC 2.3.1.181). Genes: lipB (D9V41_08700, A0A3L8PKS9)
  octanoyl-[ACP] + L-lysyl-[protein] = N(6)-octanoyl-L-lysyl-[protein] + holo-[ACP] + H(+) [RHEA:17665]
Step 2 of 2: lipoyl synthase (EC 2.8.1.8). Genes: lipA (D9V41_08705, A0A3L8PN85)
  [[Fe-S] cluster scaffold protein carrying a second [4Fe-4S](2+) cluster] + N(6)-octanoyl-L-lysyl-[protein] + 2 oxidized [2Fe-2S]-[ferredoxin] + 2 S-adenosyl-L-methionine + 4 H(+) = [[Fe-S] cluster scaffold protein] + N(6)-[(R)-dihydrolipoyl]-L-lysyl-[protein] + 4 Fe(3+) + 2 hydrogen sulfide + 2 5'-deoxyadenosine + 2 L-methionine + 2 reduced [2Fe-2S]-[ferredoxin] [RHEA:16585]
